Organism: Microcebus murinus. Proteins placed by automatic annotation (unreviewed entries).

Member: leukotriene-A4 hydrolase (EC 3.3.2.6). Genes: LTA4H (A0A8C5V3R5)
  leukotriene A4 + H2O = leukotriene B4 [RHEA:22324]

Pathway: leukotriene B4 biosynthesis (lipid metabolism) in Microcebus murinus.
